MapMan bin: Amino acid metabolism > biosynthesis > glutamate family > histidine > histidinol-phosphate phosphatase
Species: Setaria viridis
Database: MapMan bin assignment (PLAZA 5.0)
Identifier: 4.1.1.2.8
Parent bin: Amino acid metabolism > biosynthesis > glutamate family > histidine

Genes assigned to this bin (1):
- LOC117854542 (bifunctional phosphatase IMPL2, chloroplastic)
